Glutathione metabolism in Teredinibacter turnerae T7901

Class: Sulfur metabolism. Proteins placed by automatic annotation (unreviewed entries).

Member: gamma-glutamyltransferase (EC 2.3.2.2); glutathione gamma-glutamate hydrolase (EC 3.4.19.13). Genes: ggt (TERTU_2789, C5BMN6)
  an N-terminal (5-L-glutamyl)-[peptide] + an alpha-amino acid = 5-L-glutamyl amino acid + an N-terminal L-alpha-aminoacyl-[peptide] [RHEA:23904]
  an S-substituted glutathione + H2O = an S-substituted L-cysteinylglycine + L-glutamate [RHEA:59468]
  glutathione + H2O = L-cysteinylglycine + L-glutamate [RHEA:28807]
